Sterol Biosynthesis in Chryseobacterium vrystaatense LMG 22846
Subsystem of EMBL GEMs Chryseobacterium vrystaatense LMG 22846, a genome-scale metabolic model of Chryseobacterium vrystaatense LMG 22846. It holds 3 reactions and 1 gene.
The model file names no subsystems; reactions are grouped by the subsystem or pathway that their identifiers have in BiGG, VMH, KEGG or MetaCyc, so a group may be only a fragment of its pathway.

1. Mevalonate kinase  atp (MEVK1), EC 2.7.1.36
   ATP + R Mevalonate → ADP + H+ + R 5 Phosphomevalonate  (cytosol)

2. Phosphomevalonate kinase (PMEVK), EC 2.7.4.2
   ATP + R 5 Phosphomevalonate → ADP + R 5 Diphosphomevalonate  (cytosol)

3. Diphosphomevalonate decarboxylase (DPMVD), EC 4.1.1.33
   ATP + R 5 Diphosphomevalonate → ADP + CO2 + Isopentenyl diphosphate + Phosphate  (cytosol)
   Genes: WP_034746325.1